# Protein modification > lipidation > glycophosphatidylinositol (GPI) anchor addition > GPI pre-assembly

Organism: Avicennia marina
Source: MapMan bin assignment (PLAZA 5.0)

Protein modification > lipidation > glycophosphatidylinositol (GPI) anchor addition > GPI pre-assembly > GPI N-acetylglucosamine transferase complex (7):
MSTRG.17732, MSTRG.19754, MSTRG.20657, MSTRG.2498, MSTRG.26140, MSTRG.26599, MSTRG.4966

Protein modification > lipidation > glycophosphatidylinositol (GPI) anchor addition > GPI pre-assembly > N-acetylglucosaminyl-phosphatidylinositol de-N-acetylase (PIG-L) (2):
- MSTRG.22847
- MSTRG.11225

Protein modification > lipidation > glycophosphatidylinositol (GPI) anchor addition > GPI pre-assembly > mannosyltransferase-I complex (2):
- MSTRG.1995
- MSTRG.2598

Protein modification > lipidation > glycophosphatidylinositol (GPI) anchor addition > GPI pre-assembly > mannosyltransferase-II (PIG-V) (1):
MSTRG.11349

Protein modification > lipidation > glycophosphatidylinositol (GPI) anchor addition > GPI pre-assembly > mannosyltransferase-III (PIG-B) (1):
MSTRG.26243

Protein modification > lipidation > glycophosphatidylinositol (GPI) anchor addition > GPI pre-assembly > phosphoethanolamine transferase-I (PIG-N) (1):
MSTRG.23984

Protein modification > lipidation > glycophosphatidylinositol (GPI) anchor addition > GPI pre-assembly > phosphoethanolamine transferase-II (PIG-F) (1):
MSTRG.22808

Protein modification > lipidation > glycophosphatidylinositol (GPI) anchor addition > GPI pre-assembly > phosphodiesterase (PIG-O) (1):
- MSTRG.13783

Identifier: 18.3.4.1
Parent bin: Protein modification > lipidation > glycophosphatidylinositol (GPI) anchor addition
Child terms with annotated genes: Protein modification > lipidation > glycophosphatidylinositol (GPI) anchor addition > GPI pre-assembly > GPI N-acetylglucosamine transferase complex (7); Protein modification > lipidation > glycophosphatidylinositol (GPI) anchor addition > GPI pre-assembly > N-acetylglucosaminyl-phosphatidylinositol de-N-acetylase (PIG-L) (2); Protein modification > lipidation > glycophosphatidylinositol (GPI) anchor addition > GPI pre-assembly > mannosyltransferase-I complex (2); Protein modification > lipidation > glycophosphatidylinositol (GPI) anchor addition > GPI pre-assembly > mannosyltransferase-II (PIG-V) (1); Protein modification > lipidation > glycophosphatidylinositol (GPI) anchor addition > GPI pre-assembly > mannosyltransferase-III (PIG-B) (1); Protein modification > lipidation > glycophosphatidylinositol (GPI) anchor addition > GPI pre-assembly > phosphoethanolamine transferase-I (PIG-N) (1); Protein modification > lipidation > glycophosphatidylinositol (GPI) anchor addition > GPI pre-assembly > phosphoethanolamine transferase-II (PIG-F) (1); Protein modification > lipidation > glycophosphatidylinositol (GPI) anchor addition > GPI pre-assembly > phosphodiesterase (PIG-O) (1)
